AGORA2 Klebsiella michiganensis M1, a genome-scale metabolic model of Klebsiella michiganensis M1: subsystems with one or two reactions
Reactions are grouped by the subsystem they have in other AGORA2 strains.

Polycyclic aromatic hydrocarbon degradation
- 1-Hydroxy-2-naphthoate + 2 H+ + NADH + O2 => 1,2-Naphthalenediol + CO2 + H2O + NAD+ in the cytoplasm. Salicylate hydroxylase (EC 1.14.13.1), encoded by Klebsiella_michiganensis_M1__.RAST.CDS.3097.
- H+ + NADH + O2 + Salicylic acid, o-Hydroxybenzoic acid => Catechol + CO2 + H2O + NAD+ in the cytoplasm. salicylate,NADH:oxygen oxidoreductase (1-hydroxylating, decarboxylating) (EC 1.14.13.1), encoded by Klebsiella_michiganensis_M1__.RAST.CDS.3097.

Carbon fixation pathways in prokaryotes
- 3-hydroxypropanoyl-CoA(4-) <=> H2O + acryloyl-CoA(4-) in the cytoplasm. 3-Hydroxypropionyl-CoA hydro-lyase, encoded by Klebsiella_michiganensis_M1__.RAST.CDS.1311 or Klebsiella_michiganensis_M1__.RAST.CDS.5087.

Aminobenzoate degradation
- 4-nitrophenyl phosphate(2-) + H2O => H+ + phosphate + 4-Hydroxynitrobenzene, p-Nitrophenol in the cytoplasm. 4-Nitrophenyl phosphate phosphohydrolase (EC 3.1.3.1, 3.1.3.2, 3.1.3.41), encoded by Klebsiella_michiganensis_M1__.RAST.CDS.2261.

Phosphonate and phosphinate metabolism
- (2-Aminoethyl)phosphonate + Pyruvate => L-alanine + Phosphonoacetaldehyde in the cytoplasm. 2 aminoethylphosphonate pyruvate transaminase (EC 2.6.1.37), encoded by Klebsiella_michiganensis_M1__.RAST.CDS.1002.

Biosynthesis of siderophore group nonribosomal peptides
- H2O + Isochorismate => 2,3-Dihydro-2,3-dihydroxybenzoate + Pyruvate in the cytoplasm. isochorismatase (EC 3.3.2.1), encoded by Klebsiella_michiganensis_M1__.RAST.CDS.2579 or Klebsiella_michiganensis_M1__.RAST.CDS.2249.
- 2,3-Dihydro-2,3-dihydroxybenzoate + NAD+ <=> 2,3-Dihydroxybenzoate + H+ + NADH in the cytoplasm. 2,3-dihydro-2,3-dihydroxybenzoate dehydrogenase (EC 1.3.1.28), encoded by Klebsiella_michiganensis_M1__.RAST.CDS.2580.

Nucleotide sugar metabolism
- dTTP + D-Glucose 1-phosphate + H+ => dTDP-glucose(2-) + Diphosphate in the cytoplasm. Glucose-1-Phosphate Thymidylyltransferase (EC 2.7.7.24), encoded by Klebsiella_michiganensis_M1__.RAST.CDS.1258.
- dTDP-glucose(2-) => dTDP-4-dehydro-6-deoxy-alpha-D-glucose(2-) + H2O in the cytoplasm. DTDPglucose 4, 6-Dehydratase (EC 4.2.1.46), encoded by Klebsiella_michiganensis_M1__.RAST.CDS.4754 or Klebsiella_michiganensis_M1__.RAST.CDS.1257.

tRNA Charging
- L-Glutamyl-tRNA(Glu) + H+ + NADPH => L-Glutamate 1-semialdehyde + NADP+ + tRNA (Glu) in the cytoplasm. glutamyl-tRNA reductase (EC 1.2.1.70), encoded by Klebsiella_michiganensis_M1__.RAST.CDS.4407.
- ATP + L-glutamate + tRNA (Glu) => AMP + L-Glutamyl-tRNA(Glu) + Diphosphate in the cytoplasm. Glutamyl-tRNA synthetase (EC 6.1.1.17), encoded by Klebsiella_michiganensis_M1__.RAST.CDS.5115.

Miscellaneous
- CO2 + H2O <=> H+ + Bicarbonate in the cytoplasm. Carboxylic Acid Dissociation (EC 4.2.1.1), encoded by Klebsiella_michiganensis_M1__.RAST.CDS.2004 or Klebsiella_michiganensis_M1__.RAST.CDS.4211 or Klebsiella_michiganensis_M1__.RAST.CDS.551.

Drug metabolism
- ATP [cytoplasm] + H2O [cytoplasm] + potassium [periplasm] => ADP [cytoplasm] + H+ [periplasm] + potassium [cytoplasm] + phosphate [cytoplasm]. H+/K+ Gastric/Non-Gastric P-ATPase And ABC ATPase, periplasmatic (EC 3.6.3.10, 3.6.3.12), no gene assigned.
- 2 H+ [periplasm] + NADH [cytoplasm] + NADP+ [cytoplasm] => 2 H+ [cytoplasm] + NAD+ [cytoplasm] + NADPH [cytoplasm]. NAD(P) transhydrogenase, periplasmatic (EC 1.6.1.1), no gene assigned.

Squalene and cholesterol synthesis
- Isopentenyl diphosphate <=> Dimethylallyl diphosphate in the cytoplasm. Isopentenyl-Diphosphate D-Isomerase (EC 5.3.3.2), encoded by Klebsiella_michiganensis_M1__.RAST.CDS.150.

Aminophosphonate metabolism
- H2O + Phosphonoacetaldehyde => Acetaldehyde + phosphate in the cytoplasm. phosphonoacetaldehyde hydrolase (EC 3.11.1.1), encoded by Klebsiella_michiganensis_M1__.RAST.CDS.1003.

Oxidative phosphorylation
- H2O + Diphosphate => H+ + 2 phosphate in the cytoplasm. Inorganic Diphosphatase (EC 3.6.1.1), encoded by Klebsiella_michiganensis_M1__.RAST.CDS.1580 or Klebsiella_michiganensis_M1__.RAST.CDS.3763.

Lipoate metabolism
- ATP + Lipoate <=> lipoyl-AMP(1-) + Diphosphate in the cytoplasm. RE1944 (EC 2.3.1.65), encoded by Klebsiella_michiganensis_M1__.RAST.CDS.1833 or Klebsiella_michiganensis_M1__.RAST.CDS.1834 or Klebsiella_michiganensis_M1__.RAST.CDS.4691.

Selenoamino acid metabolism
- ATP + H2O + Selenide => AMP + phosphate + Selenophosphate in the cytoplasm. Selenophosphate Synthase (EC 2.7.9.3), encoded by Klebsiella_michiganensis_M1__.RAST.CDS.3327.